Protoporphyrin-IX biosynthesis in Nyctibius grandis

Class: Porphyrin-containing compound metabolism. Proteins placed by automatic annotation (unreviewed entries).

Sub-pathway: 5-aminolevulinate from glycine
Step 1 of 1: 5-aminolevulinate synthase (EC 2.3.1.37). Genes: Alas1 (NYCGRA_R04804, A0A7L2G8L3)
  succinyl-CoA + glycine + H(+) = 5-aminolevulinate + CO2 + CoA [RHEA:12921]

Sub-pathway: coproporphyrinogen-III from 5-aminolevulinate
Step 1 of 4: porphobilinogen synthase (EC 4.2.1.24). Genes: Alad (NYCGRA_R07507, A0A7L2G2T3)
  2 5-aminolevulinate = porphobilinogen + 2 H2O + H(+) [RHEA:24064]
Step 2 of 4: hydroxymethylbilane synthase (EC 2.5.1.61). Genes: Hmbs (NYCGRA_R07976, A0A7L2FXN3)
  4 porphobilinogen + H2O = hydroxymethylbilane + 4 NH4(+) [RHEA:13185]
Step 3 of 4: uroporphyrinogen-III synthase (EC 4.2.1.75). Genes: Uros (NYCGRA_R11075, A0A7L2GV22)
  hydroxymethylbilane = uroporphyrinogen III + H2O [RHEA:18965]
Step 4 of 4: uroporphyrinogen decarboxylase (EC 4.1.1.37). Genes: Urod (NYCGRA_R01694, A0A7L2G860)
  uroporphyrinogen III + 4 H(+) = coproporphyrinogen III + 4 CO2 [RHEA:19865]
  uroporphyrinogen I + 4 H(+) = coproporphyrinogen I + 4 CO2 [RHEA:31239]

Sub-pathway: protoporphyrin-IX from protoporphyrinogen-IX
Step 1 of 1: protoporphyrinogen oxidase (EC 1.3.3.4). Genes: Ppox (NYCGRA_R14741, A0A7L2GLL8)
  protoporphyrinogen IX + 3 O2 = protoporphyrin IX + 3 H2O2 [RHEA:25576]
